UMP biosynthesis via salvage pathway in Micromonospora auratinigra

Class: Pyrimidine metabolism. Proteins placed by automatic annotation (unreviewed entries).

Sub-pathway: UMP from uracil
Step 1 of 1: uracil phosphoribosyltransferase (EC 2.4.2.9). Genes: GA0070611_5338 (A0A1A9A5P3)
  UMP + diphosphate = 5-phospho-alpha-D-ribose 1-diphosphate + uracil [RHEA:13017]
